617123.56 (emmamglass/ProbioticsAndWomensHealth): Glycerophospholipid metabolism
Organism: Lachnoanaerobaculum umeaense
16 reactions and 14 genes.
The model file names no subsystems; reactions are grouped by the subsystem or pathway that their identifiers have in BiGG, VMH, KEGG or MetaCyc, so a group may be only a fragment of its pathway.
Gene identifiers with a prefix, such as bsem:WJ12_16300, appear to be sequence matches in KEGG and can belong to other species.

- Lecithin + H2O ⇌ 2-Lysolecithin + Fatty acid + H+ in the cytosol. Phosphatidylcholine 2-acylhydrolase (EC 3.1.1.4), encoded by bsem:WJ12_16300.
- H2O + Lecithin ⇌ 3-Lysolecithin + H+ + Fatty acid in the cytosol. Phosphatidylcholine 1-acylhydrolase (EC 3.1.1.32), encoded by bsem:WJ12_16300.
- ps_BS + H2O ⇌ 2-Acyl-sn-glycero-3-phosphoserine + Carboxylic acid + H+ in the cytosol. Phosphatidylserine 1-acylhydrolase (EC 3.1.1.32), encoded by bsem:WJ12_16300.
- Phosphatidylethanolamine + H2O ⇌ L-2-Lysophosphatidylethanolamine + Carboxylic acid + H+ in the cytosol. Phosphatidylethanolamine 2-acylhydrolase (EC 3.1.1.4), encoded by bsem:WJ12_16300.
- H2O + Phosphatidylethanolamine ⇌ L-1-Lysophosphatidylethanolamine + Carboxylic acid + H+ in the cytosol. Phosphatidylethanolamine 1-acylhydrolase (EC 3.1.1.32), encoded by bsem:WJ12_16300.
- 2 Phosphatidylglycerol ⇌ Cardiolipin + Glycerol in the cytosol. cardiolipin synthase (EC 2.7.8.-), encoded by xph:XppCFBP6546_13635 or anr:Ana3638_18280 or lua:D4A81_05730.
- Glycerophosphoethanolamine + H2O → Aminoethanol + H+ + Glycerol-3-phosphate in the cytosol. Glycerophosphodiester phosphodiesterase (Glycerophosphoethanolamine) (EC 3.1.4.2, 3.1.4.46), encoded by lua:D4A81_07380 or bcf:bcf_13095.
- NAD + Glycerol-3-phosphate ⇌ NADH + H+ + Glycerone-phosphate in the cytosol. 1.1.1.8-RXN (EC 1.1.1.94), encoded by lua:D4A81_07320.
- NADP + Glycerol-3-phosphate ⇌ NADPH + H+ + Glycerone-phosphate in the cytosol. Glycerol-3-Phosphate Dehydrogenase (Nad(P)+)-(Nadp) (EC 1.1.1.94), encoded by lua:D4A81_07320.
- FAD + Glycerol-3-phosphate ⇌ Glycerone-phosphate + FADH2 in the cytosol. RXN-6841 (EC 1.1.5.3, 1.1.99.5), encoded by lua:D4A81_11010.
- Glycerol-3-phosphate + CDP-diacylglycerol ⇌ Phosphatidylglycerophosphate + CMP + H+ in the cytosol. CDPdiacylglycerol:sn-glycerol-3-phosphate 3-phosphatidyltransferase (EC 2.7.8.5), encoded by lua:D4A81_05645.
- CTP + Glycerol-3-phosphate ⇌ CDPglycerol + PPi in the cytosol. CTP:sn-glycerol-3-phosphate cytidylyltransferase (EC 2.7.7.39), no gene assigned.
- Glycerophosphocholine + H2O → Choline + H+ + Glycerol-3-phosphate in the cytosol. Sn-Glycero-3-Phosphocholine Glycerophosphohydrolase (EC 3.1.4.2, 3.1.4.46), encoded by lua:D4A81_07380 or bcf:bcf_13095.
- H+ + ps_BS ⇌ CO2 + Phosphatidylethanolamine in the cytosol. Phsophatidyl-L-serine carboxy-lyase (EC 4.1.1.65), encoded by lbl:LBL_1850 or lua:D4A81_01305 or lst:LSS_02669.
- 2,3-Bis-O-(geranylgeranyl)glycerol 1-phosphate + CTP ⇌ CDP-2,3-bis-O-(geranylgeranyl)-sn-glycerol + PPi in the cytosol. CDP-2,3-di-O-geranylgeranyl-sn-glycerol synthase (EC 2.7.7.67), encoded by lua:D4A81_01295.
- 1,2-diacyl-sn-glycerol 3-phosphate + CTP ⇌ CDP-diacylglycerol + PPi in the cytosol. CTP:phosphatidate cytidyltransferase (EC 2.7.7.41), encoded by lua:D4A81_06020.